Ribosome biogenesis in eukaryotes - Pseudomonas multiresinivorans
KEGG pathway pmui03008
Organism: Pseudomonas multiresinivorans (Prokaryotes > Bacteria > other Gammaproteobacteria > Pseudomonas)
The steps and any description are KEGG's general ones. This genome's genes are matched to them by orthology.
Class: Genetic Information Processing > Translation

## Genes
  rnc (G4G71_26025): ribonuclease III [K03685; EC 3.1.26.3]
  orn (G4G71_05915): oligoribonuclease [K13288; EC 3.1.-.-]
  G4G71_28080: serine protein kinase RIO [K07178; EC 2.7.11.1]
